Organism: Arabidopsis thaliana
Source: MapMan bin assignment (MapMan store resource 532)

Genes assigned to this bin (18):
- OFP14 (ovate family protein 14)
- OFP16 (ovate family protein 16)
- OFP5 (ovate family protein 5)
- OFP10 (Ovate family protein)
- OFP18 (ovate family protein 18)
- OFP8 (ovate family protein 8)
- OFP13 (ovate family protein 13)
- OFP7 (ovate family protein 7)
- OFP11 (ovate family protein 11)
- AT4G04025 (transcription repressor)
- OFP12 (ovate family protein 12)
- OFP15 (ovate family protein 15)
- OFP6 (ovate family protein 6)
- OFP3 (ovate family protein 3)
- OFP1 (ovate family protein 1)
- OFP4 (ovate family protein 4)
- OFP2 (ovate family protein 2)
- AT2G36026 (Ovate family protein)

MapMan bin: RNA biosynthesis > transcriptional regulation > transcriptional co-regulator (OFP)
Identifier: 15.5.54
Parent bin: RNA biosynthesis > transcriptional regulation
